DTDP-L-rhamnose biosynthesis in Porphyromonas asaccharolytica DSM 20707

Class: Carbohydrate biosynthesis. Proteins placed by automatic annotation (unreviewed entries).

Member: dTDP-4-dehydrorhamnose 3,5-epimerase (EC 5.1.3.13). Genes: Poras_1680 (F4KJI9)
  dTDP-4-dehydro-6-deoxy-alpha-D-glucose = dTDP-4-dehydro-beta-L-rhamnose [RHEA:16969]
Member: dTDP-4-dehydrorhamnose reductase (EC 1.1.1.133). Genes: Poras_0482 (F4KNG5)
  dTDP-beta-L-rhamnose + NADP(+) = dTDP-4-dehydro-beta-L-rhamnose + NADPH + H(+) [RHEA:21796]
